Pathway: Lysine biosynthesis - Agrobacterium arsenijevicii
KEGG pathway aars00300
Organism: Agrobacterium arsenijevicii (Prokaryotes > Bacteria > Alphaproteobacteria > Agrobacterium)
Projected from a reference pathway through KEGG orthologs, so not all of it need apply to this organism.
Only part of this genome's gene assignments is listed here.
Class: Metabolism > Amino acid metabolism

## Lysine biosynthesis, succinyl-DAP pathway, aspartate => lysine (module M00016, complete in this genome)
Step 1: L-Aspartate => 4-Phospho-L-aspartate. Reaction R00480.
Step 2: 4-Phospho-L-aspartate => L-Aspartate 4-semialdehyde. Reaction R02291.
Step 3: L-Aspartate 4-semialdehyde => (2S,4S)-4-Hydroxy-2,3,4,5-tetrahydrodipicolinate. Reaction R10147.
Step 4: (2S,4S)-4-Hydroxy-2,3,4,5-tetrahydrodipicolinate => 2,3,4,5-Tetrahydrodipicolinate. 2,3,4,5-Tetrahydrodipicolinate + NAD+ + H2O <=> (2S,4S)-4-Hydroxy-2,3,4,5-tetrahydrodipicolinate + NADH + H+ (R04198, EC 1.17.1.8). Catalysed by 4-hydroxy-tetrahydrodipicolinate reductase: dapB (AB1J11_013470). Alternatively: 2,3,4,5-Tetrahydrodipicolinate + NADP+ + H2O <=> (2S,4S)-4-Hydroxy-2,3,4,5-tetrahydrodipicolinate + NADPH + H+ (R04199, EC 1.17.1.8). Catalysed by 4-hydroxy-tetrahydrodipicolinate reductase: dapB.
Step 5: 2,3,4,5-Tetrahydrodipicolinate => N-Succinyl-2-L-amino-6-oxoheptanedioate. Succinyl-CoA + 2,3,4,5-Tetrahydrodipicolinate + H2O <=> CoA + N-Succinyl-2-L-amino-6-oxoheptanedioate (R04365, EC 2.3.1.117). Catalysed by 2,3,4,5-tetrahydropyridine-2,6-dicarboxylate N-succinyltransferase: dapD (AB1J11_000235).
Step 6: N-Succinyl-2-L-amino-6-oxoheptanedioate <=> N-Succinyl-LL-2,6-diaminoheptanedioate. Reaction R04475.
Step 7: N-Succinyl-LL-2,6-diaminoheptanedioate => LL-2,6-Diaminoheptanedioate. N-Succinyl-LL-2,6-diaminoheptanedioate + H2O <=> Succinate + LL-2,6-Diaminoheptanedioate (R02734, EC 3.5.1.18). Catalysed by succinyl-diaminopimelate desuccinylase: dapE (AB1J11_000230).
Step 8: LL-2,6-Diaminoheptanedioate <=> meso-2,6-Diaminoheptanedioate (R02735, EC 5.1.1.7). Catalysed by diaminopimelate epimerase: dapF (AB1J11_011900).
Step 9: meso-2,6-Diaminoheptanedioate => L-Lysine. Reaction R00451.

## Further reactions
- meso-2,6-Diaminoheptanedioate => UDP-N-acetylmuramoyl-L-alanyl-gamma-D-glutamyl-meso-2,6-diaminopimelate. ATP + UDP-N-acetylmuramoyl-L-alanyl-D-glutamate + meso-2,6-Diaminoheptanedioate <=> ADP + Orthophosphate + UDP-N-acetylmuramoyl-L-alanyl-gamma-D-glutamyl-meso-2,6-diaminopimelate (R02788, EC 6.3.2.13). Catalysed by UDP-N-acetylmuramoyl-L-alanyl-D-glutamate--2,6-diaminopimelate ligase: AB1J11_008815.

## Modules complete in this genome
- Lysine biosynthesis, succinyl-DAP pathway, aspartate => lysine (M00016)
